Organism: Serpentinimonas raichei A1, genome GCF_000828895.1 (Betaproteobacteria); 2 of 2 orthologous groups of one pathway present.

- AceA, Isocitrate lyase (COG2224; EC 4.1.3.1): SRAA_RS04300 (WP_045531176.1, 443 aa)
  D-threo-isocitrate = glyoxylate + succinate
- AceB, Malate synthase (COG2225; EC 2.3.3.9): SRAA_RS10785 (WP_045532671.1, 741 aa)
  glyoxylate + acetyl-CoA + H2O = (S)-malate + CoA + H(+)

Pathway or system: TCA cycle, glyoxylate bypass.
